Organism: Setaria viridis
Source: MapMan bin assignment (PLAZA 5.0)

Genes assigned to this bin (1):
- LOC117847185 (autophagy protein 5)

MapMan bin: Protein homeostasis > autophagy > phagophore expansion > ATG12-ATG5-ATG16 conjugation system > regulatory factor (ATG5)
Identifier: 19.3.3.3.2
Parent bin: Protein homeostasis > autophagy > phagophore expansion > ATG12-ATG5-ATG16 conjugation system
